MapMan bin: Multi-process regulation > UPR (Unfolded Protein Response) signalling > S1P/S2P-bZIP17/28 pathway > transcription factor protease (S2P)
Species: Triticum turgidum
Database: MapMan bin assignment (PLAZA 5.0)
Identifier: 27.11.2.2
Parent bin: Multi-process regulation > UPR (Unfolded Protein Response) signalling > S1P/S2P-bZIP17/28 pathway

Genes assigned to this bin (2):
- TRITD3Av1G157400
- TRITD3Bv1G137950
